A KEGG organism pathway
Organism: Borreliella mayonii (Prokaryotes > Bacteria > Spirochaetota > Borreliella)
Genes are placed on KEGG's reference pathway by orthology. The organism may not use every step.

Reaction sequence 1:
(1) Acetyl-CoA <=> Acetyl phosphate. Acetyl-CoA + Orthophosphate <=> CoA + Acetyl phosphate (R00230, EC 2.3.1.8). Catalysed by phosphate acetyltransferase: A7X70_02940.
(2) Acetyl phosphate <=> Acetate. ATP + Acetate <=> ADP + Acetyl phosphate (R00315, EC 2.7.2.1). Catalysed by acetate kinase: A7X70_03125.

Further reactions:
* Acetoacetyl-CoA => Acetyl-CoA. 2 Acetyl-CoA <=> CoA + Acetoacetyl-CoA (R00238, EC 2.3.1.9). Catalysed by acetyl-CoA C-acetyltransferase: A7X70_00540.
* 10-Formyltetrahydrofolate => 5,10-Methenyltetrahydrofolate. 5,10-Methenyltetrahydrofolate + H2O <=> 10-Formyltetrahydrofolate + H+ (R01655, EC 3.5.4.9). Catalysed by methylenetetrahydrofolate dehydrogenase (NADP+) / methenyltetrahydrofolate cyclohydrolase: A7X70_00135.
* 5,10-Methenyltetrahydrofolate => 5,10-Methylenetetrahydrofolate. 5,10-Methylenetetrahydrofolate + NADP+ <=> 5,10-Methenyltetrahydrofolate + NADPH (R01220, EC 1.5.1.5). Catalysed by methylenetetrahydrofolate dehydrogenase (NADP+) / methenyltetrahydrofolate cyclohydrolase: A7X70_00135.

Name of this pathway: Carbon fixation pathways in prokaryotes - Borreliella mayonii
KEGG pathway bmay00720
Class: Metabolism > Energy metabolism

Modules complete in this genome:
* Phosphate acetyltransferase-acetate kinase pathway, acetyl-CoA => acetate (M00579)
